XMP biosynthesis via salvage pathway in Anaerobranca californiensis DSM 14826

Class: Purine metabolism. Proteins placed by automatic annotation (unreviewed entries).

Sub-pathway: XMP from xanthine
Step 1 of 1: xanthine phosphoribosyltransferase (EC 2.4.2.22). Genes: xpt (SAMN02745227_01304, A0A1M6P075)
  XMP + diphosphate = xanthine + 5-phospho-alpha-D-ribose 1-diphosphate [RHEA:10800]
